Phenylalanine metabolism - Empedobacter stercoris
KEGG pathway este00360
Organism: Empedobacter stercoris (Prokaryotes > Bacteria > Bacteroidota > Empedobacter)
Projected from a reference pathway through KEGG orthologs, so not all of it need apply to this organism.
Class: Metabolism > Amino acid metabolism

Phenylacetate degradation, phenylaxetate => acetyl-CoA/succinyl-CoA (module M00878, partly present):
1) Phenylacetic acid => Phenylacetyl-CoA. ATP + Phenylacetic acid + CoA <=> AMP + Diphosphate + Phenylacetyl-CoA (R02539, EC 6.2.1.30). Catalysed by phenylacetate-CoA ligase: HNV03_03060, HNV03_05600.
2) Phenylacetyl-CoA => 2-(1,2-Epoxy-1,2-dihydrophenyl)acetyl-CoA. Phenylacetyl-CoA + Oxygen + NADPH + H+ <=> 2-(1,2-Epoxy-1,2-dihydrophenyl)acetyl-CoA + H2O + NADP+ (R09838, EC 1.14.13.149). Catalysed by ring-1,2-phenylacetyl-CoA epoxidase subunit PaaA: paaA (HNV03_05585); ring-1,2-phenylacetyl-CoA epoxidase subunit PaaB: paaB (HNV03_05580); ring-1,2-phenylacetyl-CoA epoxidase subunit PaaC: paaC (HNV03_05575); ring-1,2-phenylacetyl-CoA epoxidase subunit PaaD: paaJ (HNV03_05570); ring-1,2-phenylacetyl-CoA epoxidase subunit PaaE: HNV03_04910, paaK (HNV03_05590).
3) 2-(1,2-Epoxy-1,2-dihydrophenyl)acetyl-CoA <=> 2-Oxepin-2(3H)-ylideneacetyl-CoA (R09837, EC 5.3.3.18). Catalysed by 2-(1,2-epoxy-1,2-dihydrophenyl)acetyl-CoA isomerase: HNV03_05565.
4) 2-Oxepin-2(3H)-ylideneacetyl-CoA => 3-Oxo-5,6-dehydrosuberyl-CoA semialdehyde. 2-Oxepin-2(3H)-ylideneacetyl-CoA + H2O <=> 3-Oxo-5,6-dehydrosuberyl-CoA semialdehyde (R09836, EC 3.3.2.12). Catalysed by oxepin-CoA hydrolase / 3-oxo-5,6-dehydrosuberyl-CoA semialdehyde dehydrogenase: paaZ (HNV03_05540).
5) 3-Oxo-5,6-dehydrosuberyl-CoA semialdehyde => 3-Oxo-5,6-dehydrosuberyl-CoA. 3-Oxo-5,6-dehydrosuberyl-CoA semialdehyde + NADP+ + H2O <=> 3-Oxo-5,6-dehydrosuberyl-CoA + NADPH + H+ (R09820, EC 1.2.1.91). Catalysed by oxepin-CoA hydrolase / 3-oxo-5,6-dehydrosuberyl-CoA semialdehyde dehydrogenase: paaZ.
6) 3-Oxo-5,6-dehydrosuberyl-CoA => 5-Carboxy-2-pentenoyl-CoA. 3-Oxo-5,6-dehydrosuberyl-CoA + CoA <=> 5-Carboxy-2-pentenoyl-CoA + Acetyl-CoA (R09839, EC 2.3.1.223). Catalysed by 2-(1,2-epoxy-1,2-dihydrophenyl)acetyl-CoA isomerase: HNV03_05565.
7) 5-Carboxy-2-pentenoyl-CoA => (3S)-3-Hydroxyadipyl-CoA. Reaction R06942. No gene is listed for this step.
8) (3S)-3-Hydroxyadipyl-CoA => 3-Oxoadipyl-CoA. (3S)-3-Hydroxyadipyl-CoA + NAD+ <=> 3-Oxoadipyl-CoA + NADH + H+ (R06941, EC 1.1.1.157). Catalysed by 3-hydroxybutyryl-CoA dehydrogenase: HNV03_05560, HNV03_09775, HNV03_12890.
9) 3-Oxoadipyl-CoA => Succinyl-CoA. Reaction R00829. No gene is listed for this step.

Further reactions:
2-Hydroxy-6-ketononatrienedioate => 2-Hydroxy-2,4-pentadienoate. 2-Hydroxy-6-ketononatrienedioate + H2O <=> 2-Hydroxy-2,4-pentadienoate + Fumarate (R06789, EC 3.7.1.14). Catalysed by 2-hydroxy-6-oxonona-2,4-dienedioate hydrolase: HNV03_09340.
2-Hydroxy-6-oxonona-2,4-diene-1,9-dioate => Succinate + 2-Hydroxy-2,4-pentadienoate. 2-Hydroxy-2,4-pentadienoate + Succinate <=> 2-Hydroxy-6-oxonona-2,4-diene-1,9-dioate + H2O (R02603, EC 3.7.1.14). Catalysed by 2-hydroxy-6-oxonona-2,4-dienedioate hydrolase: HNV03_09340.
Phenylacetyl-CoA => Phenylacetic acid. Phenylacetyl-CoA + H2O <=> Phenylacetic acid + CoA (R09840, EC 3.1.2.-). Catalysed by acyl-CoA thioesterase: paaI (HNV03_05555).
Phenylpyruvate <=> L-Phenylalanine. L-Phenylalanine + 2-Oxoglutarate <=> Phenylpyruvate + L-Glutamate (R00694, EC 2.6.1.1). Catalysed by aspartate aminotransferase: HNV03_03590, HNV03_09760.
Phenylpyruvate => 2-Hydroxyphenylacetate. Phenylpyruvate + Oxygen <=> 2-Hydroxyphenylacetate + CO2 (R01372, EC 1.13.11.27). Catalysed by 4-hydroxyphenylpyruvate dioxygenase: hppD (HNV03_05615).
L-Phenylalanine => 2-Phenylacetamide. L-Phenylalanine + Oxygen <=> 2-Phenylacetamide + CO2 (R00698, EC 1.11.1.21). Catalysed by catalase-peroxidase: katG (HNV03_02080).
